A KEGG organism pathway
Organism: Carnobacterium antarcticum (Prokaryotes > Bacteria > Bacilli > Carnobacterium)
The steps and any description are KEGG's general ones. This genome's genes are matched to them by orthology.

Reactions:
* D-Fructose 6-phosphate <=> D-Mannose 6-phosphate. D-Mannose 6-phosphate <=> D-Fructose 6-phosphate (R00772, EC 5.3.1.8). Catalysed by mannose-6-phosphate isomerase: NY10_1095.
* D-Fructose => D-Fructose 6-phosphate. ATP + D-Fructose <=> ADP + D-Fructose 6-phosphate (R00760, EC 2.7.1.4). Catalysed by fructokinase: NY10_2265.
* D-Fructose 6-phosphate => D-Fructose 1,6-bisphosphate. ATP + D-Fructose 6-phosphate <=> ADP + D-Fructose 1,6-bisphosphate (R00756, EC 2.7.1.11). Catalysed by 6-phosphofructokinase 1: NY10_2085, NY10_360.
* D-Fructose 1,6-bisphosphate => D-Fructose 6-phosphate. D-Fructose 1,6-bisphosphate + H2O <=> D-Fructose 6-phosphate + Orthophosphate (R00762, EC 3.1.3.11). Catalysed by fructose-1,6-bisphosphatase III: NY10_2181.
* D-Fructose 1,6-bisphosphate <=> D-Glyceraldehyde 3-phosphate. D-Fructose 1,6-bisphosphate <=> Glycerone phosphate + D-Glyceraldehyde 3-phosphate (R01068, EC 4.1.2.13). Catalysed by fructose-bisphosphate aldolase, class I: NY10_2249.
* D-Glyceraldehyde 3-phosphate <=> Glycerone phosphate (R01015, EC 5.3.1.1). Catalysed by triosephosphate isomerase (TIM): NY10_2168.
* D-Fructose 1-phosphate <=> Glycerone phosphate + D-Glyceraldehyde (R02568, EC 4.1.2.13). Catalysed by fructose-bisphosphate aldolase, class I: NY10_2249.
* D-Fructose 1-phosphate => D-Fructose 1,6-bisphosphate. ATP + D-Fructose 1-phosphate <=> ADP + D-Fructose 1,6-bisphosphate (R13203, EC 2.7.1.56). Catalysed by 1-phosphofructokinase: NY10_2080, NY10_491.
* D-Fructose => D-Fructose 1-phosphate. Protein N(pi)-phospho-L-histidine + D-Fructose <=> Protein histidine + D-Fructose 1-phosphate (R03232, EC 2.7.1.202). Catalysed by fructose PTS system EIIBC or EIIC component: NY10_490.
* D-Mannose => D-Mannose 6-phosphate. Protein N(pi)-phospho-L-histidine + D-Mannose <=> Protein histidine + D-Mannose 6-phosphate (R02630, EC 2.7.1.191). Catalysed by mannose PTS system EIIAB component: NY10_2172, NY10_2228; mannose PTS system EIIC component: NY10_2229; mannose PTS system EIID component: NY10_2230.
* alpha-D-Glucose <=> D-Fructose (R00878, EC 5.3.1.5). Catalysed by xylose isomerase: NY10_890.
* D-Sorbitol => Sorbitol 6-phosphate. Protein N(pi)-phospho-L-histidine + D-Sorbitol <=> Protein histidine + Sorbitol 6-phosphate (R05820, EC 2.7.1.198). Catalysed by glucitol/sorbitol PTS system EIIA component: NY10_1105.
* D-Allose 6-phosphate <=> D-Allulose 6-phosphate (R09030, EC 5.3.1.6). Catalysed by ribose 5-phosphate isomerase B: NY10_891.
* D-Mannitol 1-phosphate <=> D-Fructose 6-phosphate. D-Mannitol 1-phosphate + NAD+ <=> D-Fructose 6-phosphate + NADH + H+ (R00758, EC 1.1.1.17). Catalysed by mannitol-1-phosphate 5-dehydrogenase: NY10_2079.
* Mannitol => D-Mannitol 1-phosphate. Protein N(pi)-phospho-L-histidine + Mannitol <=> Protein histidine + D-Mannitol 1-phosphate (R02704, EC 2.7.1.197). Catalysed by mannitol PTS system EIIA component: NY10_1970, NY10_2078; mannitol PTS system EIICBA or EIICB component: NY10_1968, NY10_2076.

The pathway described above: Fructose and mannose metabolism - Carnobacterium antarcticum
KEGG pathway carc00051
Class: Metabolism > Carbohydrate metabolism
